A KEGG organism pathway
Organism: Arcobacter aquimarinus (Prokaryotes > Bacteria > Campylobacterota > Arcobacter)
The steps and any description are KEGG's general ones. This genome's genes are matched to them by orthology.

Reaction sequence 1 (genes listed for only part of it):
1. Nitrate => Nitrite. Nitrite + Acceptor + H2O <=> Nitrate + Reduced acceptor (R00798, EC 1.7.99.-). Catalysed by nitrate reductase (cytochrome): napA (AAQM_0408); nitrate reductase (cytochrome), electron transfer subunit: napB (AAQM_0405). Alternatively: 2 Ferrocytochrome + Nitrate <=> 2 Ferricytochrome + Nitrite + H2O (R03071, EC 1.9.6.1). Catalysed by nitrate reductase (cytochrome): napA.
2. Nitrite => Ammonia. Reaction R00787 or R05712. No gene is listed for this step.

Further reactions:
  Ammonia => L-Glutamine. ATP + L-Glutamate + Ammonia <=> ADP + Orthophosphate + L-Glutamine (R00253, EC 6.3.1.2). Catalysed by glutamine synthetase: glnA (AAQM_2166).
  L-Glutamate <=> Ammonia. L-Glutamate + NAD+ + H2O <=> 2-Oxoglutarate + Ammonia + NADH + H+ (R00243, EC 1.4.1.2). Catalysed by glutamate dehydrogenase: gdh2 (AAQM_0716).
  L-Glutamate <=> Ammonia. L-Glutamate + NADP+ + H2O <=> 2-Oxoglutarate + Ammonia + NADPH + H+ (R00248, EC 1.4.1.13, 1.4.1.4). Catalysed by glutamate dehydrogenase (NADP+): gdhA (AAQM_0342); glutamate synthase (NADPH) large chain: gltB (AAQM_1997); glutamate synthase (NADPH) small chain: AAQM_0022, gltD (AAQM_1996).
  L-Glutamine => L-Glutamate. 2 L-Glutamate + NADP+ <=> L-Glutamine + 2-Oxoglutarate + NADPH + H+ (R00114, EC 1.4.1.13). Catalysed by glutamate synthase (NADPH) large chain: gltB; glutamate synthase (NADPH) small chain: AAQM_0022, gltD.
  CO2 => HCO3-. HCO3- + H+ <=> CO2 + H2O (R10092, EC 4.2.1.1). Catalysed by carbonic anhydrase: canB (AAQM_0317); carbonic anhydrase: AAQM_1484.
  Hydroxylamine => Ammonia. Ammonia + NAD+ + H2O <=> Hydroxylamine + NADH + H+ (R00143, EC 1.7.99.1). Catalysed by hydroxylamine reductase: AAQM_0020.
  2-Nitropropane => Nitrite. Ethylnitronate + Oxygen + Reduced FMN <=> Acetaldehyde + Nitrite + FMN + H2O (R00025, EC 1.13.12.16). Catalysed by nitronate monooxygenase: npd (AAQM_1778).

Name of this pathway: Nitrogen metabolism - Arcobacter aquimarinus
KEGG pathway aaqi00910
Class: Metabolism > Energy metabolism

The biological process of the nitrogen cycle is a complex interplay among different microorganisms catalyzing different reactions, where nitrogen is found in various oxidation states ranging from +5 in nitrate to -3 in ammonia. The core nitrogen cycle involves four reduction pathways and two oxidation pathways. Nitrogen fixation is the process of reducing atmospheric molecular nitrogen to ammonia, a biologically useful reduced form incorporated into amino acids and other vital compounds. The ability of fixing atmospheric nitrogen by the nitrogenase enzyme complex is present in restricted prokaryotes (diazotrophs). The other reduction pathways are assimilatory nitrate reduction and dissimilatory nitrate reduction both for conversion to ammonia, and denitrification. Denitrification is a respiration in which nitrate or nitrite is reduced as a terminal electron acceptor under low oxygen or anoxic conditions, producing gaseous nitrogen compounds (N2, NO and N2O) to the atmosphere. The two oxidation pathways are nitrification and anaerobic ammonium oxidation (anammox). Nitrification is the oxidation of ammonia (NH3) with oxygen into nitrite followed by the oxidation of nitrite into nitrate. The first step is performed by ammonia-oxidizing microorganisms (e.g., Nitrosomonas and Nitrosococcus) and the second step by nitrite-oxidizing microorganisms (e.g., Nitrobacter). Anammox is a biochemical process of oxidizing ammonium (NH4+) into dinitrogen gas (N2) using nitrite as an electron acceptor. It occurs in the anammoxosome, a membrane bound compartment inside the cytoplasm, of anammox bacteria (e.g., Planctomycetes).
